One subsystem of AGORA2 Turicibacter sanguinis ERR2221386, a genome-scale metabolic model of Turicibacter sanguinis ERR2221386, version 2.01: 6 reactions and 16 genes.

1. UTP-Glucose-1-Phosphate Uridylyltransferase, EC 2.7.7.9
   D-Glucose 1-phosphate + proton + UTP <-> Diphosphate + UDPglucose  (cytosol)
   Genes: ERR2221386.contigs.RAST.CDS.849 or ERR2221386.contigs.RAST.CDS.1001

2. UDPglucose 4-Epimerase, EC 5.1.3.2
   UDPglucose <-> UDP-D-galactose(2-)  (cytosol)
   Genes: ERR2221386.contigs.RAST.CDS.1323 or ERR2221386.contigs.RAST.CDS.2714 or ERR2221386.contigs.RAST.CDS.1791 or ERR2221386.contigs.RAST.CDS.1692 or ERR2221386.contigs.RAST.CDS.2809

3. Galactose-1-Phosphate Uridylyltransferase, EC 2.7.7.10, 2.7.7.64
   D-galactopyranose 1-phosphate + proton + UTP <-> Diphosphate + UDP-D-galactose(2-)  (cytosol)
   Genes: ERR2221386.contigs.RAST.CDS.1322

4. b-galactosidase, EC 3.2.1.23
   Water + Lactose -> D-Galactose + D-glucose  (cytosol)
   Genes: ERR2221386.contigs.RAST.CDS.862 or ERR2221386.contigs.RAST.CDS.2621 or ERR2221386.contigs.RAST.CDS.2317 or ERR2221386.contigs.RAST.CDS.1192 or ERR2221386.contigs.RAST.CDS.1312 or ERR2221386.contigs.RAST.CDS.1313

5. Galactokinase, EC 2.7.1.6
   ATP + D-Galactose -> ADP + D-galactopyranose 1-phosphate + proton  (cytosol)
   Genes: ERR2221386.contigs.RAST.CDS.1321

6. Tagatose-bisphosphate aldolase, EC 4.1.2.40
   D-Tagatose 1,6-biphosphate <-> Dihydroxyacetone phosphate + Glyceraldehyde 3-phosphate  (cytosol)
   Genes: ERR2221386.contigs.RAST.CDS.687

Subsystem: Galactose metabolism